Organism: Panicum hallii
Source: MapMan bin assignment (PLAZA 5.0)

Genes assigned to this bin (2):
- Pahal.9G509900
- Pahal.5G478800

MapMan bin: Cell wall organisation > Casparian strip formation > regulatory protein (ESB1)
Identifier: 21.10.2
Parent bin: Cell wall organisation > Casparian strip formation
